Divinyl ether biosynthesis II (13-LOX)

Organism: Lathyrus sativus
Source: Plant Reactome R-LST-1119566; GO: ether biosynthetic process (GO:1901503)

Inferred computationally, by protein orthology, from the curated rice pathway; names of forms and residue numbers follow that pathway's proteins.

Part of: Secondary metabolism

Steps:

Reaction 1: Lipoxygenase
Equation: LINA + O2 => 13-HPOD
Takes place in: cytosol
Where:
  LINA = linoleic acid
  13-HPOD = 13(S)-HPODE